Pantothenate/CoA biosynthesis in Prosthecochloris aestuarii DSM 271

Genome GCF_000020625.1 (Chlorobiota); 6 of 13 orthologous groups present.

- PanB, Ketopantoate hydroxymethyltransferase (COG0413; EC 2.1.2.11): PAES_RS07380 (WP_012506029.1, 277 aa)
  (6R)-5,10-methylene-5,6,7,8-tetrahydrofolate + 3-methyl-2-oxobutanoate + H2O = 2-dehydropantoate + (6S)-5,6,7,8-tetrahydrofolate
- PanD, Aspartate 1-decarboxylase (COG0853; EC 4.1.1.11): PAES_RS01905 (WP_012504973.1, 129 aa)
  L-aspartate + H(+) = beta-alanine + CO2
- PanC, Pantothenate synthetase (pantoate--beta-alanine ligase, AMP-forming) (COG0414; EC 6.3.2.1): PAES_RS02530 (WP_012505100.1, 288 aa)
  (R)-pantoate + beta-alanine + ATP = (R)-pantothenate + AMP + diphosphate + H(+)
- CoaBC, Phosphopantothenoylcysteine synthetase (COG0452; EC 4.1.1.36;EC 6.3.2.5): PAES_RS01710 (WP_012504934.1, 412 aa)
  N-[(R)-4-phosphopantothenoyl]-L-cysteine + H(+) = (R)-4'-phosphopantetheine + CO2; (R)-4'-phosphopantothenate + L-cysteine + CTP = N-[(R)-4-phosphopantothenoyl]-L-cysteine + CMP + diphosphate + H(+)
- CoaD, Phosphopantetheine adenylyltransferase (COG0669; EC 2.7.7.3): PAES_RS06870 (WP_012505926.1, 168 aa)
  (R)-4'-phosphopantetheine + ATP + H(+) = 3'-dephospho-CoA + diphosphate
- CoaE, Dephospho-CoA kinase (COG0237; EC 2.7.1.24): PAES_RS05970 (WP_012505757.1, 208 aa)
  3'-dephospho-CoA + ATP = ADP + CoA + H(+)
Not found in this genome: PanE (COG1893), GadA (COG0076), aPPS (COG1701), CoaA (COG1072), PanK (COG5146), PoK (COG1829), CAB4 (COG1019)
